Organism: Phaseolus vulgaris. Proteins placed by automatic annotation (unreviewed entries).

Sub-pathway: (S)-tetrahydrodipicolinate from L-aspartate
Step 1 of 4: aspartate kinase (EC 2.7.2.4). Genes: PHAVU_004G070100g (V7C0M8)
  L-aspartate + ATP = 4-phospho-L-aspartate + ADP [RHEA:23776]
Step 1 of 4: aspartate kinase (EC 2.7.2.4); homoserine dehydrogenase (EC 1.1.1.3). Genes: PHAVU_011G012000g (V7AD05), PHAVU_001G265600g (V7D281)
  L-aspartate + ATP = 4-phospho-L-aspartate + ADP [RHEA:23776]
  L-homoserine + NADP(+) = L-aspartate 4-semialdehyde + NADPH + H(+) [RHEA:15761]
Step 2 of 4: aspartate-semialdehyde dehydrogenase (EC 1.2.1.11). Genes: V5N8M5, PHAVU_002G323900g (V7CQR2)
  L-aspartate 4-semialdehyde + phosphate + NADP(+) = 4-phospho-L-aspartate + NADPH + H(+) [RHEA:24284]
Step 3 of 4: 4-hydroxy-tetrahydrodipicolinate synthase (EC 4.3.3.7). Genes: PHAVU_010G085500g (V7ARQ6), PHAVU_008G075400g (V7B249)
  L-aspartate 4-semialdehyde + pyruvate = (2S,4S)-4-hydroxy-2,3,4,5-tetrahydrodipicolinate + H2O + H(+) [RHEA:34171]

Sub-pathway: DL-2,6-diaminopimelate from LL-2,6-diaminopimelate
Step 1 of 1: diaminopimelate epimerase (EC 5.1.1.7). Genes: PHAVU_001G170900g (V7CZ76)
  (2S,6S)-2,6-diaminopimelate = meso-2,6-diaminopimelate [RHEA:15393]

Pathway: L-lysine biosynthesis via DAP pathway (amino-acid biosynthesis) in Phaseolus vulgaris.
